A KEGG organism pathway
Organism: Chryseobacterium wangxinyae (Prokaryotes > Bacteria > Bacteroidota > Chryseobacterium)
The steps and any description are KEGG's general ones. This genome's genes are matched to them by orthology.
Only part of this genome's gene assignments is listed here.

## Reactions
Sulfate => Adenylyl sulfate. ATP + Sulfate <=> Diphosphate + Adenylyl sulfate (R00529, EC 2.7.7.4). Catalysed by sulfate adenylyltransferase subunit 2: cysD (PGH12_18695).
(2S,4S)-4-Hydroxy-2,3,4,5-tetrahydrodipicolinate => 2,3,4,5-Tetrahydrodipicolinate. 2,3,4,5-Tetrahydrodipicolinate + NAD+ + H2O <=> (2S,4S)-4-Hydroxy-2,3,4,5-tetrahydrodipicolinate + NADH + H+ (R04198, EC 1.17.1.8). Catalysed by 4-hydroxy-tetrahydrodipicolinate reductase: dapB (PGH12_01150), dapB (PGH12_07330).
(2S,4S)-4-Hydroxy-2,3,4,5-tetrahydrodipicolinate => 2,3,4,5-Tetrahydrodipicolinate. 2,3,4,5-Tetrahydrodipicolinate + NADP+ + H2O <=> (2S,4S)-4-Hydroxy-2,3,4,5-tetrahydrodipicolinate + NADPH + H+ (R04199, EC 1.17.1.8). Catalysed by 4-hydroxy-tetrahydrodipicolinate reductase: dapB.

The pathway described above: Monobactam biosynthesis - Chryseobacterium wangxinyae
KEGG pathway cwg00261
Class: Metabolism > Biosynthesis of other secondary metabolites

Monobactams are beta-lactam antibiotics containing a monocyclic beta-lactam nucleus, which is structurally different from penicillin and cephalosporin core structures with another fused ring. This diagram shows biosynthesis of nocardicin A, a naturally occurring monobactam, via the pentapeptide formed by condensation of L-4-hydroxyphenylglycine (L-pHPG), L-arginine and L-serine. Other naturally occurring monobactams are also shown but the biosynthetic pathway is not yet fully characterized. Sulfazecin and other 3-aminomonobactamic acid derivatives are derived from serine or threonine, and tabtoxinine-beta-lactam is a phytotoxin. Aztreonam, a synthetic monobactam originally isolated as SQ 26,180 from Chromobacterium violaceum, is the first clinically used monobactam.
